# Sme2.5_00085.1_g00027.1 targets (part 3 of 8)

Organism: Solanum melongena
Source: PlantRegMap
Method: promoter scan with the factor's binding motif, no further support

Genes with the motif in their promoter, continued:
Sme2.5_00473.1_g00012.1, Sme2.5_00423.1_g00012.1, Sme2.5_17714.1_g00001.1, Sme2.5_10659.1_g00001.1, Sme2.5_04281.1_g00003.1, Sme2.5_06158.1_g00004.1, Sme2.5_09781.1_g00003.1, Sme2.5_00766.1_g00002.1, Sme2.5_04085.1_g00001.1, Sme2.5_00953.1_g00006.1, Sme2.5_05616.1_g00004.1, Sme2.5_05968.1_g00004.1, Sme2.5_00724.1_g00009.1, Sme2.5_14573.1_g00001.1, Sme2.5_03652.1_g00002.1, Sme2.5_14179.1_g00002.1, Sme2.5_02770.1_g00003.1, Sme2.5_09339.1_g00001.1, Sme2.5_09146.1_g00002.1, Sme2.5_04682.1_g00001.1, Sme2.5_13404.1_g00001.1, Sme2.5_02896.1_g00003.1, Sme2.5_01457.1_g00008.1, Sme2.5_07214.1_g00006.1, Sme2.5_00569.1_g00006.1,
Sme2.5_06335.1_g00005.1, Sme2.5_08684.1_g00002.1, Sme2.5_01174.1_g00011.1, Sme2.5_00049.1_g00031.1, Sme2.5_00821.1_g00002.1, Sme2.5_01993.1_g00007.1, Sme2.5_01447.1_g00001.1, Sme2.5_03702.1_g00003.1, Sme2.5_02812.1_g00005.1, Sme2.5_06623.1_g00001.1, Sme2.5_00972.1_g00009.1, Sme2.5_15614.1_g00002.1, Sme2.5_10751.1_g00003.1, Sme2.5_15198.1_g00003.1, Sme2.5_02702.1_g00003.1, Sme2.5_10142.1_g00001.1, Sme2.5_02283.1_g00001.1, Sme2.5_02210.1_g00005.1, Sme2.5_02450.1_g00005.1, Sme2.5_01352.1_g00004.1, Sme2.5_07350.1_g00002.1, Sme2.5_00810.1_g00015.1, Sme2.5_00482.1_g00004.1, Sme2.5_12114.1_g00005.1, Sme2.5_01836.1_g00001.1,
Sme2.5_01115.1_g00016.1, Sme2.5_06507.1_g00005.1, Sme2.5_06345.1_g00005.1, Sme2.5_02809.1_g00015.1, Sme2.5_02254.1_g00002.1, Sme2.5_06903.1_g00001.1, Sme2.5_11102.1_g00003.1, Sme2.5_13168.1_g00003.1, Sme2.5_25177.1_g00001.1, Sme2.5_06807.1_g00003.1, Sme2.5_01860.1_g00002.1, Sme2.5_09968.1_g00001.1, Sme2.5_11349.1_g00003.1, Sme2.5_06520.1_g00001.1, Sme2.5_05824.1_g00006.1, Sme2.5_05517.1_g00008.1, Sme2.5_01494.1_g00002.1, Sme2.5_00851.1_g00010.1, Sme2.5_05885.1_g00003.1, Sme2.5_01404.1_g00008.1, Sme2.5_06685.1_g00002.1, Sme2.5_01667.1_g00003.1, Sme2.5_06064.1_g00007.1, Sme2.5_11932.1_g00003.1, Sme2.5_08586.1_g00002.1,
Sme2.5_04876.1_g00002.1, Sme2.5_26220.1_g00001.1, Sme2.5_10541.1_g00001.1, Sme2.5_05003.1_g00005.1, Sme2.5_13549.1_g00001.1, Sme2.5_11523.1_g00001.1, Sme2.5_04723.1_g00003.1, Sme2.5_04452.1_g00002.1, Sme2.5_01680.1_g00004.1, Sme2.5_02581.1_g00002.1, Sme2.5_00149.1_g00023.1, Sme2.5_04337.1_g00004.1, Sme2.5_09379.1_g00001.1, Sme2.5_00276.1_g00008.1, Sme2.5_07507.1_g00003.1, Sme2.5_00009.1_g00045.1, Sme2.5_00018.1_g00004.1, Sme2.5_00974.1_g00008.1, Sme2.5_08187.1_g00001.1, Sme2.5_06330.1_g00001.1, Sme2.5_01212.1_g00008.1, Sme2.5_06732.1_g00002.1, Sme2.5_00861.1_g00005.1, Sme2.5_17634.1_g00001.1, Sme2.5_05323.1_g00001.1,
Sme2.5_00596.1_g00001.1, Sme2.5_05628.1_g00003.1, Sme2.5_00588.1_g00012.1, Sme2.5_03231.1_g00002.1, Sme2.5_00320.1_g00003.1, Sme2.5_06045.1_g00002.1, Sme2.5_12008.1_g00001.1, Sme2.5_16222.1_g00001.1, Sme2.5_00161.1_g00021.1, Sme2.5_00652.1_g00016.1, Sme2.5_04285.1_g00006.1, Sme2.5_26018.1_g00001.1, Sme2.5_01180.1_g00003.1, Sme2.5_05393.1_g00008.1, Sme2.5_05175.1_g00002.1, Sme2.5_09328.1_g00001.1, Sme2.5_03843.1_g00007.1, Sme2.5_07881.1_g00002.1, Sme2.5_07259.1_g00004.1, Sme2.5_02189.1_g00008.1, Sme2.5_03257.1_g00003.1, Sme2.5_01792.1_g00009.1, Sme2.5_05713.1_g00002.1, Sme2.5_11883.1_g00001.1, Sme2.5_00188.1_g00002.1,
Sme2.5_01816.1_g00002.1, Sme2.5_04263.1_g00004.1, Sme2.5_00052.1_g00020.1, Sme2.5_09433.1_g00002.1, Sme2.5_03594.1_g00004.1, Sme2.5_00037.1_g00030.1, Sme2.5_01931.1_g00006.1, Sme2.5_01640.1_g00004.1, Sme2.5_00501.1_g00005.1, Sme2.5_00495.1_g00011.1, Sme2.5_07543.1_g00002.1, Sme2.5_02646.1_g00004.1, Sme2.5_00046.1_g00006.1, Sme2.5_01140.1_g00011.1, Sme2.5_02144.1_g00002.1, Sme2.5_02733.1_g00012.1, Sme2.5_27027.1_g00002.1, Sme2.5_00183.1_g00006.1, Sme2.5_01667.1_g00010.1, Sme2.5_14553.1_g00002.1, Sme2.5_07130.1_g00005.1, Sme2.5_01617.1_g00005.1, Sme2.5_02566.1_g00006.1, Sme2.5_00062.1_g00001.1, Sme2.5_20914.1_g00001.1,
Sme2.5_02251.1_g00008.1, Sme2.5_01340.1_g00006.1, Sme2.5_01044.1_g00009.1, Sme2.5_04326.1_g00007.1, Sme2.5_14263.1_g00003.1, Sme2.5_06513.1_g00003.1, Sme2.5_15285.1_g00001.1, Sme2.5_05407.1_g00002.1, Sme2.5_01107.1_g00011.1, Sme2.5_13956.1_g00002.1, Sme2.5_00153.1_g00007.1, Sme2.5_11583.1_g00001.1, Sme2.5_08662.1_g00005.1, Sme2.5_09599.1_g00001.1, Sme2.5_08321.1_g00002.1, Sme2.5_02846.1_g00005.1, Sme2.5_01741.1_g00022.1, Sme2.5_17951.1_g00001.1, Sme2.5_02061.1_g00005.1, Sme2.5_13946.1_g00002.1, Sme2.5_00269.1_g00011.1, Sme2.5_00199.1_g00009.1, Sme2.5_12667.1_g00002.1, Sme2.5_06758.1_g00004.1, Sme2.5_01031.1_g00005.1,
Sme2.5_01224.1_g00005.1, Sme2.5_02576.1_g00004.1, Sme2.5_01868.1_g00006.1, Sme2.5_04927.1_g00005.1, Sme2.5_15177.1_g00001.1, Sme2.5_10317.1_g00003.1, Sme2.5_03245.1_g00008.1, Sme2.5_08187.1_g00005.1, Sme2.5_06532.1_g00003.1, Sme2.5_00003.1_g00049.1, Sme2.5_06419.1_g00001.1, Sme2.5_00001.1_g00018.1, Sme2.5_09092.1_g00001.1, Sme2.5_00886.1_g00002.1, Sme2.5_23935.1_g00001.1, Sme2.5_03376.1_g00001.1, Sme2.5_06815.1_g00003.1, Sme2.5_02155.1_g00004.1, Sme2.5_11626.1_g00001.1, Sme2.5_03592.1_g00006.1, Sme2.5_07643.1_g00003.1, Sme2.5_04561.1_g00003.1, Sme2.5_10123.1_g00006.1, Sme2.5_02060.1_g00004.1, Sme2.5_03815.1_g00007.1,
Sme2.5_03604.1_g00005.1, Sme2.5_09002.1_g00002.1, Sme2.5_00608.1_g00008.1, Sme2.5_03126.1_g00012.1, Sme2.5_19227.1_g00001.1, Sme2.5_06363.1_g00001.1, Sme2.5_04547.1_g00005.1, Sme2.5_03147.1_g00002.1, Sme2.5_00937.1_g00010.1, Sme2.5_08858.1_g00001.1, Sme2.5_00567.1_g00007.1, Sme2.5_01172.1_g00005.1, Sme2.5_04993.1_g00004.1, Sme2.5_00139.1_g00002.1, Sme2.5_05242.1_g00005.1, Sme2.5_06876.1_g00002.1, Sme2.5_03503.1_g00002.1, Sme2.5_12288.1_g00001.1, Sme2.5_01583.1_g00002.1, Sme2.5_05314.1_g00003.1, Sme2.5_00649.1_g00007.1, Sme2.5_09793.1_g00004.1, Sme2.5_11642.1_g00002.1, Sme2.5_00392.1_g00003.1, Sme2.5_01798.1_g00005.1,
Sme2.5_08805.1_g00001.1, Sme2.5_01493.1_g00006.1, Sme2.5_00980.1_g00006.1, Sme2.5_06487.1_g00005.1, Sme2.5_01281.1_g00010.1, Sme2.5_00637.1_g00007.1, Sme2.5_08616.1_g00003.1, Sme2.5_03532.1_g00006.1, Sme2.5_21357.1_g00001.1, Sme2.5_02800.1_g00002.1, Sme2.5_11605.1_g00001.1, Sme2.5_05960.1_g00007.1, Sme2.5_09165.1_g00001.1, Sme2.5_00683.1_g00006.1, Sme2.5_00320.1_g00009.1, Sme2.5_07056.1_g00003.1, Sme2.5_04014.1_g00001.1, Sme2.5_11363.1_g00002.1, Sme2.5_02734.1_g00006.1, Sme2.5_02630.1_g00009.1, Sme2.5_01786.1_g00005.1, Sme2.5_09997.1_g00002.1, Sme2.5_07235.1_g00003.1, Sme2.5_00009.1_g00006.1, Sme2.5_30118.1_g00001.1,
Sme2.5_04108.1_g00004.1, Sme2.5_00338.1_g00010.1, Sme2.5_08103.1_g00003.1, Sme2.5_06368.1_g00003.1, Sme2.5_00952.1_g00015.1, Sme2.5_00420.1_g00011.1, Sme2.5_01328.1_g00004.1, Sme2.5_01031.1_g00009.1, Sme2.5_04016.1_g00001.1, Sme2.5_02522.1_g00006.1, Sme2.5_07207.1_g00003.1, Sme2.5_02432.1_g00009.1, Sme2.5_06508.1_g00004.1, Sme2.5_02499.1_g00003.1, Sme2.5_01611.1_g00003.1, Sme2.5_09847.1_g00002.1, Sme2.5_13452.1_g00001.1, Sme2.5_33744.1_g00001.1, Sme2.5_01806.1_g00008.1, Sme2.5_06273.1_g00001.1, Sme2.5_00030.1_g00006.1, Sme2.5_00678.1_g00013.1, Sme2.5_00784.1_g00009.1, Sme2.5_02231.1_g00002.1, Sme2.5_01207.1_g00003.1,
Sme2.5_00474.1_g00014.1, Sme2.5_10121.1_g00001.1, Sme2.5_00592.1_g00001.1, Sme2.5_01800.1_g00001.1, Sme2.5_00299.1_g00016.1, Sme2.5_02162.1_g00010.1, Sme2.5_01556.1_g00002.1, Sme2.5_05614.1_g00001.1, Sme2.5_09776.1_g00001.1, Sme2.5_05153.1_g00006.1, Sme2.5_00513.1_g00004.1, Sme2.5_00063.1_g00003.1, Sme2.5_03554.1_g00003.1, Sme2.5_01694.1_g00011.1, Sme2.5_03700.1_g00008.1, Sme2.5_03076.1_g00002.1, Sme2.5_04119.1_g00001.1, Sme2.5_06798.1_g00004.1, Sme2.5_02506.1_g00002.1, Sme2.5_03332.1_g00007.1, Sme2.5_02050.1_g00009.1, Sme2.5_03388.1_g00007.1, Sme2.5_03553.1_g00005.1, Sme2.5_11216.1_g00001.1, Sme2.5_00229.1_g00012.1,
Sme2.5_01328.1_g00006.1, Sme2.5_17648.1_g00001.1, Sme2.5_06059.1_g00001.1, Sme2.5_01149.1_g00006.1, Sme2.5_01328.1_g00009.1, Sme2.5_00038.1_g00013.1, Sme2.5_12460.1_g00002.1, Sme2.5_04102.1_g00005.1, Sme2.5_01178.1_g00003.1, Sme2.5_00266.1_g00018.1, Sme2.5_00748.1_g00007.1, Sme2.5_05950.1_g00005.1, Sme2.5_00961.1_g00002.1, Sme2.5_05002.1_g00003.1, Sme2.5_00976.1_g00002.1, Sme2.5_11943.1_g00004.1, Sme2.5_03757.1_g00003.1, Sme2.5_00100.1_g00024.1, Sme2.5_00156.1_g00006.1, Sme2.5_03682.1_g00004.1, Sme2.5_00671.1_g00011.1, Sme2.5_02496.1_g00003.1, Sme2.5_02441.1_g00010.1, Sme2.5_30403.1_g00001.1, Sme2.5_22780.1_g00001.1,
Sme2.5_00048.1_g00014.1, Sme2.5_03153.1_g00001.1, Sme2.5_01714.1_g00003.1, Sme2.5_01942.1_g00005.1, Sme2.5_03997.1_g00002.1, Sme2.5_01785.1_g00020.1, Sme2.5_11018.1_g00001.1, Sme2.5_08060.1_g00002.1, Sme2.5_26540.1_g00002.1, Sme2.5_03935.1_g00001.1, Sme2.5_13754.1_g00001.1, Sme2.5_00006.1_g00024.1, Sme2.5_05198.1_g00003.1, Sme2.5_04720.1_g00001.1, Sme2.5_24122.1_g00001.1, Sme2.5_05776.1_g00006.1, Sme2.5_00216.1_g00002.1, Sme2.5_00756.1_g00002.1, Sme2.5_06447.1_g00001.1, Sme2.5_03075.1_g00002.1, Sme2.5_01541.1_g00002.1, Sme2.5_13153.1_g00002.1, Sme2.5_01886.1_g00006.1, Sme2.5_14233.1_g00002.1, Sme2.5_00720.1_g00006.1,
Sme2.5_00745.1_g00012.1, Sme2.5_05445.1_g00002.1, Sme2.5_03974.1_g00006.1, Sme2.5_02838.1_g00001.1, Sme2.5_05344.1_g00003.1, Sme2.5_02262.1_g00008.1, Sme2.5_18216.1_g00001.1, Sme2.5_09327.1_g00003.1, Sme2.5_12096.1_g00003.1, Sme2.5_16700.1_g00001.1, Sme2.5_02518.1_g00009.1, Sme2.5_00029.1_g00009.1, Sme2.5_01781.1_g00002.1, Sme2.5_01547.1_g00011.1, Sme2.5_04996.1_g00002.1, Sme2.5_03968.1_g00003.1, Sme2.5_00079.1_g00015.1, Sme2.5_01735.1_g00006.1, Sme2.5_10513.1_g00002.1, Sme2.5_01154.1_g00005.1, Sme2.5_10029.1_g00003.1, Sme2.5_09320.1_g00001.1, Sme2.5_03174.1_g00010.1, Sme2.5_03281.1_g00009.1, Sme2.5_09250.1_g00003.1,
Sme2.5_03818.1_g00001.1, Sme2.5_04213.1_g00001.1, Sme2.5_00167.1_g00008.1, Sme2.5_03894.1_g00005.1, Sme2.5_01668.1_g00006.1, Sme2.5_03694.1_g00002.1, Sme2.5_00099.1_g00022.1, Sme2.5_11727.1_g00002.1, Sme2.5_01829.1_g00002.1, Sme2.5_03805.1_g00001.1, Sme2.5_01289.1_g00004.1, Sme2.5_00127.1_g00026.1, Sme2.5_03472.1_g00002.1, Sme2.5_01598.1_g00009.1, Sme2.5_02789.1_g00005.1, Sme2.5_05072.1_g00006.1, Sme2.5_01382.1_g00002.1, Sme2.5_00952.1_g00013.1, Sme2.5_04669.1_g00003.1, Sme2.5_06554.1_g00004.1, Sme2.5_03839.1_g00004.1, Sme2.5_04306.1_g00006.1, Sme2.5_04352.1_g00001.1, Sme2.5_09826.1_g00002.1, Sme2.5_09335.1_g00001.1,
Sme2.5_04221.1_g00006.1, Sme2.5_00568.1_g00003.1, Sme2.5_09103.1_g00005.1, Sme2.5_01089.1_g00007.1, Sme2.5_06053.1_g00001.1, Sme2.5_03340.1_g00003.1, Sme2.5_00649.1_g00006.1, Sme2.5_02667.1_g00011.1, Sme2.5_03087.1_g00005.1, Sme2.5_05746.1_g00009.1, Sme2.5_08951.1_g00004.1, Sme2.5_03500.1_g00011.1, Sme2.5_02530.1_g00010.1, Sme2.5_09657.1_g00001.1, Sme2.5_08416.1_g00002.1, Sme2.5_24142.1_g00001.1, Sme2.5_08172.1_g00001.1, Sme2.5_05922.1_g00006.1, Sme2.5_04183.1_g00004.1, Sme2.5_02817.1_g00006.1, Sme2.5_01785.1_g00007.1, Sme2.5_09128.1_g00002.1, Sme2.5_00352.1_g00001.1, Sme2.5_26152.1_g00001.1, Sme2.5_03524.1_g00001.1,
Sme2.5_08496.1_g00004.1, Sme2.5_04978.1_g00005.1, Sme2.5_04675.1_g00004.1, Sme2.5_02089.1_g00005.1, Sme2.5_01752.1_g00005.1, Sme2.5_02237.1_g00001.1, Sme2.5_00258.1_g00010.1, Sme2.5_23065.1_g00001.1, Sme2.5_01108.1_g00003.1, Sme2.5_05953.1_g00004.1, Sme2.5_02692.1_g00008.1, Sme2.5_04412.1_g00006.1, Sme2.5_04168.1_g00003.1, Sme2.5_02410.1_g00003.1, Sme2.5_00956.1_g00011.1, Sme2.5_03565.1_g00004.1, Sme2.5_00352.1_g00011.1, Sme2.5_00029.1_g00026.1, Sme2.5_07870.1_g00006.1, Sme2.5_01816.1_g00007.1, Sme2.5_01884.1_g00005.1, Sme2.5_00026.1_g00002.1, Sme2.5_01686.1_g00003.1, Sme2.5_04462.1_g00003.1, Sme2.5_02422.1_g00004.1,
Sme2.5_15235.1_g00002.1, Sme2.5_09500.1_g00002.1, Sme2.5_02395.1_g00001.1, Sme2.5_06467.1_g00002.1, Sme2.5_07233.1_g00005.1, Sme2.5_01950.1_g00017.1, Sme2.5_00325.1_g00009.1, Sme2.5_10245.1_g00001.1, Sme2.5_10344.1_g00002.1, Sme2.5_00364.1_g00008.1, Sme2.5_00337.1_g00016.1, Sme2.5_14217.1_g00001.1, Sme2.5_18293.1_g00001.1, Sme2.5_04251.1_g00004.1, Sme2.5_02951.1_g00001.1, Sme2.5_11652.1_g00001.1, Sme2.5_01348.1_g00011.1, Sme2.5_03842.1_g00008.1, Sme2.5_06337.1_g00002.1, Sme2.5_05482.1_g00002.1, Sme2.5_00275.1_g00011.1, Sme2.5_10350.1_g00001.1, Sme2.5_03742.1_g00001.1, Sme2.5_04120.1_g00005.1, Sme2.5_04655.1_g00004.1,
Sme2.5_00636.1_g00003.1, Sme2.5_11719.1_g00001.1, Sme2.5_04776.1_g00005.1, Sme2.5_04555.1_g00007.1, Sme2.5_01308.1_g00005.1, Sme2.5_22875.1_g00001.1, Sme2.5_00221.1_g00003.1, Sme2.5_03432.1_g00002.1, Sme2.5_04325.1_g00004.1, Sme2.5_14612.1_g00003.1, Sme2.5_00896.1_g00011.1, Sme2.5_00343.1_g00001.1, Sme2.5_01940.1_g00006.1, Sme2.5_16480.1_g00002.1, Sme2.5_11046.1_g00001.1, Sme2.5_01221.1_g00007.1, Sme2.5_01607.1_g00012.1, Sme2.5_00212.1_g00026.1, Sme2.5_14509.1_g00002.1, Sme2.5_00330.1_g00015.1, Sme2.5_04143.1_g00006.1, Sme2.5_03084.1_g00005.1, Sme2.5_01941.1_g00006.1, Sme2.5_00003.1_g00058.1, Sme2.5_00483.1_g00017.1,
Sme2.5_04292.1_g00005.1, Sme2.5_11856.1_g00002.1, Sme2.5_01770.1_g00007.1, Sme2.5_04625.1_g00001.1, Sme2.5_00239.1_g00017.1, Sme2.5_07621.1_g00004.1, Sme2.5_03786.1_g00004.1, Sme2.5_00162.1_g00008.1, Sme2.5_00975.1_g00009.1, Sme2.5_00600.1_g00001.1, Sme2.5_03253.1_g00010.1, Sme2.5_08685.1_g00004.1, Sme2.5_00228.1_g00001.1, Sme2.5_05344.1_g00004.1, Sme2.5_00315.1_g00006.1, Sme2.5_10058.1_g00006.1, Sme2.5_00422.1_g00019.1, Sme2.5_05166.1_g00001.1, Sme2.5_13028.1_g00001.1, Sme2.5_03953.1_g00003.1, Sme2.5_01369.1_g00010.1, Sme2.5_04255.1_g00001.1, Sme2.5_02505.1_g00003.1, Sme2.5_00691.1_g00006.1, Sme2.5_08375.1_g00002.1,
Sme2.5_02839.1_g00009.1, Sme2.5_08949.1_g00002.1, Sme2.5_07600.1_g00004.1, Sme2.5_03554.1_g00005.1, Sme2.5_00920.1_g00009.1, Sme2.5_00652.1_g00017.1, Sme2.5_01239.1_g00002.1, Sme2.5_01146.1_g00012.1, Sme2.5_00653.1_g00023.1, Sme2.5_04646.1_g00001.1, Sme2.5_11570.1_g00002.1, Sme2.5_00894.1_g00011.1, Sme2.5_08445.1_g00002.1, Sme2.5_00406.1_g00003.1, Sme2.5_00027.1_g00028.1, Sme2.5_14603.1_g00001.1, Sme2.5_04871.1_g00005.1, Sme2.5_01644.1_g00003.1, Sme2.5_00750.1_g00012.1, Sme2.5_09659.1_g00004.1, Sme2.5_00154.1_g00002.1, Sme2.5_02730.1_g00003.1, Sme2.5_04286.1_g00003.1, Sme2.5_15047.1_g00002.1, Sme2.5_00181.1_g00001.1,
Sme2.5_11987.1_g00002.1, Sme2.5_01335.1_g00008.1, Sme2.5_09764.1_g00002.1, Sme2.5_00776.1_g00013.1, Sme2.5_03792.1_g00003.1, Sme2.5_21255.1_g00001.1, Sme2.5_13404.1_g00002.1, Sme2.5_00474.1_g00005.1, Sme2.5_02798.1_g00005.1, Sme2.5_00421.1_g00007.1, Sme2.5_02200.1_g00005.1, Sme2.5_02513.1_g00003.1, Sme2.5_04068.1_g00003.1, Sme2.5_00166.1_g00021.1, Sme2.5_20382.1_g00001.1, Sme2.5_02517.1_g00003.1, Sme2.5_00636.1_g00001.1, Sme2.5_11715.1_g00001.1, Sme2.5_02256.1_g00006.1, Sme2.5_14940.1_g00001.1, Sme2.5_02932.1_g00011.1, Sme2.5_06932.1_g00004.1, Sme2.5_25859.1_g00001.1, Sme2.5_07604.1_g00001.1, Sme2.5_08695.1_g00002.1,
Sme2.5_00134.1_g00008.1, Sme2.5_06955.1_g00002.1, Sme2.5_01791.1_g00012.1, Sme2.5_00689.1_g00018.1, Sme2.5_10123.1_g00007.1, Sme2.5_04183.1_g00006.1, Sme2.5_01762.1_g00008.1, Sme2.5_02449.1_g00002.1, Sme2.5_02746.1_g00003.1, Sme2.5_04025.1_g00006.1, Sme2.5_00639.1_g00010.1, Sme2.5_01199.1_g00002.1, Sme2.5_06153.1_g00003.1, Sme2.5_00690.1_g00012.1, Sme2.5_02323.1_g00005.1, Sme2.5_01715.1_g00007.1, Sme2.5_04458.1_g00004.1, Sme2.5_00531.1_g00019.1, Sme2.5_02142.1_g00002.1, Sme2.5_13894.1_g00001.1, Sme2.5_03393.1_g00006.1, Sme2.5_00016.1_g00007.1, Sme2.5_09792.1_g00003.1, Sme2.5_04385.1_g00008.1, Sme2.5_00563.1_g00012.1,
Sme2.5_13103.1_g00002.1, Sme2.5_01941.1_g00008.1, Sme2.5_07272.1_g00001.1, Sme2.5_07055.1_g00002.1, Sme2.5_05199.1_g00002.1, Sme2.5_21465.1_g00001.1, Sme2.5_00133.1_g00002.1, Sme2.5_01932.1_g00001.1, Sme2.5_01223.1_g00004.1, Sme2.5_03802.1_g00006.1, Sme2.5_08920.1_g00004.1, Sme2.5_10997.1_g00002.1, Sme2.5_03695.1_g00003.1, Sme2.5_15502.1_g00001.1, Sme2.5_06466.1_g00002.1, Sme2.5_29894.1_g00001.1, Sme2.5_14479.1_g00002.1, Sme2.5_33040.1_g00001.1, Sme2.5_21476.1_g00002.1, Sme2.5_02300.1_g00002.1, Sme2.5_05140.1_g00003.1, Sme2.5_03843.1_g00001.1, Sme2.5_04874.1_g00005.1, Sme2.5_03455.1_g00005.1, Sme2.5_01071.1_g00013.1,
Sme2.5_03362.1_g00003.1, Sme2.5_03006.1_g00002.1, Sme2.5_09615.1_g00002.1, Sme2.5_00344.1_g00004.1, Sme2.5_21266.1_g00001.1, Sme2.5_02405.1_g00003.1, Sme2.5_00602.1_g00002.1, Sme2.5_06437.1_g00002.1, Sme2.5_02789.1_g00002.1, Sme2.5_00440.1_g00002.1, Sme2.5_03999.1_g00003.1, Sme2.5_14980.1_g00002.1, Sme2.5_07999.1_g00003.1, Sme2.5_00138.1_g00014.1, Sme2.5_00190.1_g00010.1, Sme2.5_01641.1_g00011.1, Sme2.5_01915.1_g00004.1, Sme2.5_04349.1_g00003.1, Sme2.5_03823.1_g00001.1, Sme2.5_01973.1_g00004.1, Sme2.5_10535.1_g00002.1, Sme2.5_08228.1_g00005.1, Sme2.5_04663.1_g00003.1, Sme2.5_10832.1_g00002.1, Sme2.5_11285.1_g00003.1,
Sme2.5_09666.1_g00001.1, Sme2.5_14677.1_g00003.1, Sme2.5_11671.1_g00001.1, Sme2.5_05509.1_g00004.1, Sme2.5_02547.1_g00003.1, Sme2.5_03797.1_g00001.1, Sme2.5_00112.1_g00025.1, Sme2.5_03019.1_g00004.1, Sme2.5_12308.1_g00001.1, Sme2.5_07696.1_g00001.1, Sme2.5_10456.1_g00002.1, Sme2.5_03210.1_g00010.1, Sme2.5_00096.1_g00011.1, Sme2.5_01842.1_g00004.1, Sme2.5_19383.1_g00001.1, Sme2.5_07474.1_g00004.1, Sme2.5_08872.1_g00003.1, Sme2.5_00269.1_g00010.1, Sme2.5_03534.1_g00008.1, Sme2.5_00621.1_g00004.1, Sme2.5_01140.1_g00009.1, Sme2.5_01640.1_g00001.1, Sme2.5_03351.1_g00001.1, Sme2.5_06170.1_g00002.1, Sme2.5_02553.1_g00002.1,
Sme2.5_04862.1_g00006.1, Sme2.5_09065.1_g00001.1, Sme2.5_00733.1_g00006.1, Sme2.5_00232.1_g00009.1, Sme2.5_02086.1_g00006.1, Sme2.5_00370.1_g00018.1, Sme2.5_01065.1_g00001.1, Sme2.5_02795.1_g00004.1, Sme2.5_01754.1_g00001.1, Sme2.5_00188.1_g00022.1, Sme2.5_05469.1_g00007.1, Sme2.5_00857.1_g00006.1, Sme2.5_16680.1_g00001.1, Sme2.5_03645.1_g00005.1, Sme2.5_03859.1_g00002.1, Sme2.5_09172.1_g00001.1, Sme2.5_11357.1_g00004.1, Sme2.5_00806.1_g00012.1, Sme2.5_01110.1_g00002.1, Sme2.5_06417.1_g00005.1, Sme2.5_00248.1_g00014.1, Sme2.5_03304.1_g00003.1, Sme2.5_00026.1_g00017.1, Sme2.5_00012.1_g00026.1, Sme2.5_06484.1_g00006.1,
Sme2.5_09610.1_g00001.1, Sme2.5_02001.1_g00009.1, Sme2.5_06785.1_g00003.1, Sme2.5_02234.1_g00002.1, Sme2.5_00003.1_g00033.1, Sme2.5_05192.1_g00001.1, Sme2.5_02561.1_g00009.1, Sme2.5_00226.1_g00035.1, Sme2.5_06106.1_g00003.1, Sme2.5_03218.1_g00006.1, Sme2.5_06656.1_g00002.1, Sme2.5_02916.1_g00001.1, Sme2.5_06895.1_g00004.1, Sme2.5_03412.1_g00010.1, Sme2.5_06779.1_g00002.1, Sme2.5_20906.1_g00001.1, Sme2.5_01435.1_g00004.1, Sme2.5_06182.1_g00005.1, Sme2.5_17802.1_g00002.1, Sme2.5_05398.1_g00006.1, Sme2.5_08218.1_g00003.1, Sme2.5_00003.1_g00039.1, Sme2.5_06951.1_g00005.1, Sme2.5_01441.1_g00004.1, Sme2.5_02308.1_g00003.1,
Sme2.5_00171.1_g00009.1, Sme2.5_09378.1_g00003.1, Sme2.5_05420.1_g00007.1, Sme2.5_00686.1_g00003.1, Sme2.5_02831.1_g00001.1, Sme2.5_00799.1_g00002.1, Sme2.5_06003.1_g00002.1, Sme2.5_07408.1_g00003.1, Sme2.5_20037.1_g00001.1, Sme2.5_00933.1_g00013.1, Sme2.5_00436.1_g00012.1, Sme2.5_00412.1_g00007.1, Sme2.5_03391.1_g00003.1, Sme2.5_05099.1_g00001.1, Sme2.5_05983.1_g00003.1, Sme2.5_02915.1_g00001.1, Sme2.5_08755.1_g00003.1, Sme2.5_04588.1_g00003.1, Sme2.5_04070.1_g00002.1, Sme2.5_13053.1_g00001.1, Sme2.5_10563.1_g00003.1, Sme2.5_06536.1_g00001.1, Sme2.5_00761.1_g00015.1, Sme2.5_08144.1_g00007.1, Sme2.5_03837.1_g00005.1,
Sme2.5_04523.1_g00001.1, Sme2.5_07775.1_g00001.1, Sme2.5_01048.1_g00009.1, Sme2.5_02336.1_g00003.1, Sme2.5_02678.1_g00005.1, Sme2.5_01418.1_g00005.1, Sme2.5_11033.1_g00001.1, Sme2.5_00081.1_g00014.1, Sme2.5_04111.1_g00006.1, Sme2.5_04016.1_g00003.1, Sme2.5_03496.1_g00002.1, Sme2.5_00695.1_g00008.1, Sme2.5_08095.1_g00001.1, Sme2.5_00180.1_g00006.1, Sme2.5_06682.1_g00002.1, Sme2.5_04705.1_g00004.1, Sme2.5_03231.1_g00003.1, Sme2.5_05536.1_g00006.1, Sme2.5_09044.1_g00001.1, Sme2.5_07369.1_g00003.1, Sme2.5_03658.1_g00006.1, Sme2.5_06864.1_g00003.1, Sme2.5_02871.1_g00002.1, Sme2.5_10792.1_g00003.1, Sme2.5_00044.1_g00007.1,
Sme2.5_08802.1_g00003.1, Sme2.5_00128.1_g00001.1, Sme2.5_01148.1_g00006.1, Sme2.5_02178.1_g00007.1, Sme2.5_14967.1_g00001.1, Sme2.5_03933.1_g00004.1, Sme2.5_04020.1_g00005.1, Sme2.5_02350.1_g00006.1, Sme2.5_04384.1_g00002.1, Sme2.5_00412.1_g00003.1, Sme2.5_13530.1_g00001.1, Sme2.5_07689.1_g00002.1, Sme2.5_11716.1_g00003.1, Sme2.5_01323.1_g00004.1, Sme2.5_04951.1_g00004.1, Sme2.5_00092.1_g00008.1, Sme2.5_02000.1_g00011.1, Sme2.5_04192.1_g00003.1, Sme2.5_01739.1_g00001.1, Sme2.5_08531.1_g00001.1, Sme2.5_00948.1_g00011.1, Sme2.5_02648.1_g00004.1, Sme2.5_04148.1_g00001.1, Sme2.5_15567.1_g00001.1, Sme2.5_08088.1_g00003.1,
Sme2.5_00478.1_g00007.1, Sme2.5_00049.1_g00001.1, Sme2.5_06089.1_g00003.1, Sme2.5_21212.1_g00001.1, Sme2.5_01608.1_g00002.1, Sme2.5_04718.1_g00002.1, Sme2.5_05821.1_g00003.1, Sme2.5_00714.1_g00008.1, Sme2.5_00294.1_g00004.1, Sme2.5_00955.1_g00009.1, Sme2.5_03871.1_g00005.1, Sme2.5_02927.1_g00011.1, Sme2.5_00171.1_g00011.1, Sme2.5_00671.1_g00008.1, Sme2.5_08117.1_g00003.1, Sme2.5_26202.1_g00001.1, Sme2.5_00062.1_g00011.1, Sme2.5_02173.1_g00001.1, Sme2.5_06456.1_g00005.1, Sme2.5_02429.1_g00003.1, Sme2.5_01471.1_g00004.1, Sme2.5_05480.1_g00002.1, Sme2.5_00405.1_g00020.1, Sme2.5_06910.1_g00003.1, Sme2.5_01031.1_g00007.1,
Sme2.5_11456.1_g00001.1, Sme2.5_04657.1_g00001.1, Sme2.5_00174.1_g00004.1, Sme2.5_06056.1_g00001.1, Sme2.5_09980.1_g00005.1, Sme2.5_06022.1_g00005.1, Sme2.5_01279.1_g00009.1, Sme2.5_04487.1_g00004.1, Sme2.5_04810.1_g00005.1, Sme2.5_04600.1_g00002.1, Sme2.5_00942.1_g00013.1, Sme2.5_00073.1_g00021.1, Sme2.5_01194.1_g00010.1, Sme2.5_00787.1_g00015.1, Sme2.5_11004.1_g00002.1, Sme2.5_00638.1_g00007.1, Sme2.5_00687.1_g00003.1, Sme2.5_07724.1_g00003.1, Sme2.5_02374.1_g00001.1, Sme2.5_00376.1_g00002.1, Sme2.5_06401.1_g00005.1, Sme2.5_01836.1_g00002.1, Sme2.5_04633.1_g00004.1, Sme2.5_03244.1_g00006.1, Sme2.5_00054.1_g00018.1,
Sme2.5_01724.1_g00015.1, Sme2.5_05083.1_g00006.1, Sme2.5_00486.1_g00006.1, Sme2.5_15328.1_g00003.1, Sme2.5_22334.1_g00001.1, Sme2.5_00174.1_g00011.1, Sme2.5_13610.1_g00001.1, Sme2.5_16269.1_g00002.1, Sme2.5_00841.1_g00010.1, Sme2.5_12103.1_g00002.1, Sme2.5_01430.1_g00010.1, Sme2.5_11811.1_g00001.1, Sme2.5_00855.1_g00003.1, Sme2.5_02271.1_g00010.1, Sme2.5_03876.1_g00007.1, Sme2.5_00738.1_g00011.1, Sme2.5_06852.1_g00002.1, Sme2.5_13871.1_g00003.1, Sme2.5_11618.1_g00001.1, Sme2.5_10554.1_g00005.1, Sme2.5_08788.1_g00001.1, Sme2.5_01049.1_g00002.1, Sme2.5_01271.1_g00012.1, Sme2.5_01663.1_g00004.1, Sme2.5_00334.1_g00006.1,
Sme2.5_15326.1_g00001.1, Sme2.5_03159.1_g00006.1, Sme2.5_01363.1_g00012.1, Sme2.5_05834.1_g00003.1, Sme2.5_04413.1_g00010.1, Sme2.5_00623.1_g00021.1, Sme2.5_05158.1_g00003.1, Sme2.5_03301.1_g00004.1, Sme2.5_03134.1_g00001.1, Sme2.5_01157.1_g00007.1, Sme2.5_00011.1_g00017.1, Sme2.5_05918.1_g00003.1, Sme2.5_16984.1_g00001.1, Sme2.5_03925.1_g00004.1, Sme2.5_01493.1_g00001.1, Sme2.5_02080.1_g00006.1, Sme2.5_00416.1_g00003.1, Sme2.5_01649.1_g00013.1, Sme2.5_00886.1_g00006.1, Sme2.5_04370.1_g00004.1, Sme2.5_02174.1_g00012.1, Sme2.5_05474.1_g00001.1, Sme2.5_00886.1_g00001.1, Sme2.5_00915.1_g00001.1, Sme2.5_04951.1_g00013.1,
Sme2.5_02051.1_g00001.1, Sme2.5_02367.1_g00001.1, Sme2.5_00239.1_g00005.1, Sme2.5_10356.1_g00003.1, Sme2.5_03797.1_g00002.1, Sme2.5_12031.1_g00004.1, Sme2.5_03681.1_g00001.1, Sme2.5_02314.1_g00008.1, Sme2.5_00323.1_g00015.1, Sme2.5_00680.1_g00007.1, Sme2.5_09509.1_g00003.1, Sme2.5_00668.1_g00014.1, Sme2.5_00526.1_g00010.1, Sme2.5_10437.1_g00003.1, Sme2.5_07905.1_g00001.1, Sme2.5_05295.1_g00001.1, Sme2.5_02561.1_g00001.1, Sme2.5_04408.1_g00003.1, Sme2.5_14053.1_g00003.1, Sme2.5_01791.1_g00004.1, Sme2.5_07330.1_g00002.1, Sme2.5_09883.1_g00002.1, Sme2.5_01232.1_g00001.1, Sme2.5_01199.1_g00005.1, Sme2.5_01664.1_g00005.1,
Sme2.5_02481.1_g00003.1, Sme2.5_06968.1_g00001.1, Sme2.5_07849.1_g00001.1, Sme2.5_15809.1_g00001.1, Sme2.5_00002.1_g00027.1, Sme2.5_03321.1_g00008.1, Sme2.5_02017.1_g00004.1, Sme2.5_08164.1_g00001.1, Sme2.5_01176.1_g00013.1, Sme2.5_05180.1_g00004.1, Sme2.5_05897.1_g00002.1, Sme2.5_00720.1_g00003.1, Sme2.5_01447.1_g00004.1, Sme2.5_00127.1_g00014.1, Sme2.5_00285.1_g00014.1, Sme2.5_03727.1_g00002.1, Sme2.5_01898.1_g00009.1, Sme2.5_14703.1_g00001.1, Sme2.5_03574.1_g00004.1, Sme2.5_09459.1_g00004.1, Sme2.5_03929.1_g00001.1, Sme2.5_18398.1_g00001.1, Sme2.5_03198.1_g00002.1, Sme2.5_02693.1_g00002.1, Sme2.5_03449.1_g00006.1,
Sme2.5_09513.1_g00002.1, Sme2.5_04068.1_g00002.1, Sme2.5_08075.1_g00003.1, Sme2.5_12224.1_g00001.1, Sme2.5_00806.1_g00003.1, Sme2.5_06618.1_g00002.1, Sme2.5_27318.1_g00001.1, Sme2.5_00499.1_g00008.1, Sme2.5_00313.1_g00013.1, Sme2.5_03410.1_g00006.1, Sme2.5_13915.1_g00001.1, Sme2.5_07424.1_g00004.1, Sme2.5_01880.1_g00004.1, Sme2.5_06542.1_g00002.1, Sme2.5_05412.1_g00003.1, Sme2.5_02840.1_g00007.1, Sme2.5_01824.1_g00003.1, Sme2.5_02691.1_g00005.1, Sme2.5_04477.1_g00003.1, Sme2.5_01375.1_g00006.1, Sme2.5_14604.1_g00001.1, Sme2.5_01037.1_g00001.1, Sme2.5_03517.1_g00007.1, Sme2.5_02674.1_g00001.1, Sme2.5_05498.1_g00004.1,
Sme2.5_02027.1_g00006.1, Sme2.5_02811.1_g00011.1, Sme2.5_03163.1_g00005.1, Sme2.5_03633.1_g00003.1, Sme2.5_07670.1_g00003.1, Sme2.5_04873.1_g00002.1, Sme2.5_02567.1_g00007.1, Sme2.5_01046.1_g00011.1, Sme2.5_05293.1_g00002.1, Sme2.5_01521.1_g00005.1, Sme2.5_03990.1_g00001.1, Sme2.5_00277.1_g00003.1, Sme2.5_01228.1_g00013.1, Sme2.5_04431.1_g00005.1, Sme2.5_02360.1_g00007.1, Sme2.5_03122.1_g00008.1, Sme2.5_01074.1_g00005.1, Sme2.5_02361.1_g00003.1, Sme2.5_11874.1_g00001.1, Sme2.5_01937.1_g00007.1, Sme2.5_08779.1_g00004.1, Sme2.5_01730.1_g00011.1, Sme2.5_03945.1_g00013.1, Sme2.5_01971.1_g00010.1, Sme2.5_04452.1_g00006.1,
Sme2.5_01845.1_g00003.1, Sme2.5_03234.1_g00006.1, Sme2.5_06117.1_g00005.1, Sme2.5_06488.1_g00005.1, Sme2.5_00521.1_g00009.1, Sme2.5_03047.1_g00006.1, Sme2.5_11460.1_g00002.1, Sme2.5_08143.1_g00002.1, Sme2.5_28829.1_g00001.1, Sme2.5_01156.1_g00013.1, Sme2.5_00701.1_g00005.1, Sme2.5_00224.1_g00007.1, Sme2.5_02214.1_g00002.1, Sme2.5_00852.1_g00004.1, Sme2.5_03208.1_g00002.1, Sme2.5_08344.1_g00003.1, Sme2.5_05233.1_g00003.1, Sme2.5_00115.1_g00001.1, Sme2.5_21848.1_g00001.1, Sme2.5_23466.1_g00001.1, Sme2.5_01428.1_g00005.1, Sme2.5_10069.1_g00004.1, Sme2.5_13296.1_g00001.1, Sme2.5_01297.1_g00002.1, Sme2.5_12706.1_g00002.1,
Sme2.5_11334.1_g00001.1, Sme2.5_00248.1_g00020.1, Sme2.5_05590.1_g00004.1, Sme2.5_08817.1_g00003.1, Sme2.5_06008.1_g00002.1, Sme2.5_01096.1_g00005.1, Sme2.5_09086.1_g00002.1, Sme2.5_09235.1_g00002.1, Sme2.5_09859.1_g00003.1, Sme2.5_01058.1_g00001.1, Sme2.5_05807.1_g00002.1, Sme2.5_00983.1_g00005.1, Sme2.5_05600.1_g00002.1, Sme2.5_17163.1_g00001.1, Sme2.5_00073.1_g00010.1, Sme2.5_00059.1_g00016.1, Sme2.5_07138.1_g00003.1, Sme2.5_11932.1_g00004.1, Sme2.5_05308.1_g00002.1, Sme2.5_04470.1_g00002.1, Sme2.5_13789.1_g00001.1, Sme2.5_01126.1_g00010.1, Sme2.5_01876.1_g00001.1, Sme2.5_06422.1_g00003.1, Sme2.5_11510.1_g00002.1,
Sme2.5_01424.1_g00002.1, Sme2.5_10451.1_g00003.1, Sme2.5_05369.1_g00003.1, Sme2.5_04703.1_g00005.1, Sme2.5_10080.1_g00001.1, Sme2.5_00187.1_g00023.1, Sme2.5_01477.1_g00004.1, Sme2.5_04114.1_g00001.1, Sme2.5_01125.1_g00008.1, Sme2.5_01374.1_g00007.1, Sme2.5_00344.1_g00005.1, Sme2.5_10778.1_g00001.1, Sme2.5_00921.1_g00005.1, Sme2.5_09743.1_g00003.1, Sme2.5_09755.1_g00007.1, Sme2.5_01167.1_g00005.1, Sme2.5_06970.1_g00004.1, Sme2.5_00782.1_g00015.1, Sme2.5_06996.1_g00001.1, Sme2.5_02754.1_g00004.1, Sme2.5_00785.1_g00006.1, Sme2.5_00646.1_g00014.1, Sme2.5_04888.1_g00002.1, Sme2.5_08244.1_g00001.1, Sme2.5_00145.1_g00011.1,
Sme2.5_00311.1_g00001.1, Sme2.5_05407.1_g00003.1, Sme2.5_00017.1_g00004.1, Sme2.5_07892.1_g00001.1, Sme2.5_00408.1_g00004.1, Sme2.5_01281.1_g00008.1, Sme2.5_00125.1_g00016.1, Sme2.5_01788.1_g00003.1, Sme2.5_00014.1_g00033.1, Sme2.5_11272.1_g00002.1, Sme2.5_01351.1_g00007.1, Sme2.5_01532.1_g00003.1, Sme2.5_11022.1_g00004.1, Sme2.5_04630.1_g00005.1, Sme2.5_05033.1_g00003.1, Sme2.5_01097.1_g00002.1, Sme2.5_00266.1_g00012.1, Sme2.5_00297.1_g00004.1, Sme2.5_03061.1_g00008.1, Sme2.5_06980.1_g00002.1, Sme2.5_00170.1_g00020.1, Sme2.5_02590.1_g00008.1, Sme2.5_03818.1_g00002.1, Sme2.5_10311.1_g00003.1, Sme2.5_01477.1_g00007.1,
Sme2.5_02318.1_g00002.1, Sme2.5_05703.1_g00002.1, Sme2.5_09429.1_g00002.1, Sme2.5_09020.1_g00003.1, Sme2.5_02876.1_g00004.1, Sme2.5_01333.1_g00008.1, Sme2.5_03490.1_g00006.1, Sme2.5_02659.1_g00003.1, Sme2.5_09931.1_g00002.1, Sme2.5_00457.1_g00002.1, Sme2.5_00693.1_g00003.1, Sme2.5_02544.1_g00012.1, Sme2.5_00227.1_g00009.1, Sme2.5_00804.1_g00013.1, Sme2.5_01082.1_g00004.1, Sme2.5_01157.1_g00006.1, Sme2.5_07955.1_g00002.1, Sme2.5_11828.1_g00001.1, Sme2.5_00612.1_g00008.1, Sme2.5_01593.1_g00008.1, Sme2.5_06588.1_g00002.1, Sme2.5_00297.1_g00010.1, Sme2.5_07514.1_g00002.1, Sme2.5_08078.1_g00001.1, Sme2.5_00055.1_g00001.1,
Sme2.5_09202.1_g00003.1, Sme2.5_01279.1_g00011.1, Sme2.5_06148.1_g00004.1, Sme2.5_10123.1_g00002.1, Sme2.5_10835.1_g00003.1, Sme2.5_01411.1_g00007.1, Sme2.5_03436.1_g00004.1, Sme2.5_08280.1_g00001.1, Sme2.5_01643.1_g00015.1, Sme2.5_02546.1_g00002.1, Sme2.5_18064.1_g00001.1, Sme2.5_05934.1_g00003.1, Sme2.5_01473.1_g00005.1, Sme2.5_00791.1_g00001.1, Sme2.5_20706.1_g00001.1, Sme2.5_00997.1_g00003.1, Sme2.5_00030.1_g00013.1, Sme2.5_13591.1_g00003.1, Sme2.5_06475.1_g00002.1, Sme2.5_03437.1_g00004.1, Sme2.5_01869.1_g00005.1, Sme2.5_08474.1_g00004.1, Sme2.5_06264.1_g00001.1, Sme2.5_02847.1_g00003.1, Sme2.5_05387.1_g00005.1,
Sme2.5_01176.1_g00011.1, Sme2.5_01006.1_g00002.1, Sme2.5_00885.1_g00006.1, Sme2.5_00249.1_g00014.1, Sme2.5_00030.1_g00005.1, Sme2.5_17562.1_g00001.1, Sme2.5_13888.1_g00001.1, Sme2.5_03351.1_g00005.1, Sme2.5_02796.1_g00007.1, Sme2.5_00420.1_g00017.1, Sme2.5_03997.1_g00001.1, Sme2.5_02329.1_g00004.1, Sme2.5_15818.1_g00001.1, Sme2.5_02153.1_g00009.1, Sme2.5_01061.1_g00001.1, Sme2.5_02322.1_g00001.1, Sme2.5_00821.1_g00006.1, Sme2.5_01333.1_g00011.1, Sme2.5_00850.1_g00010.1, Sme2.5_05785.1_g00006.1, Sme2.5_07680.1_g00002.1, Sme2.5_01455.1_g00010.1, Sme2.5_01978.1_g00002.1, Sme2.5_00245.1_g00028.1, Sme2.5_07924.1_g00001.1
